EMBL GEMs Dehalobacter restrictus DSM 9455 PER K23 DSM 9455, a genome-scale metabolic model of Dehalobacter restrictus DSM 9455 PER K23 DSM 9455: subsystems with one or two reactions
The model file names no subsystems; reactions are grouped by the subsystem or pathway that their identifiers have in BiGG, VMH, KEGG or MetaCyc, so a group may be only a fragment of its pathway.

Ubiquinone and other terpenoid-quinone biosynthesis
1. 2 succinyl 6 hydroxy 2 4 cyclohexadiene 1 carboxylate synthase, EC 2.2.1.9, 2.5.1.64, 4.1.1.71
   2-Oxoglutarate + H+ + Isochorismate → 2-Succinyl-6-hydroxy-2,4-cyclohexadiene-1-carboxylate + CO2 + Pyruvate  (cytosol)
   Genes: WP_015045144.1

PHAs Metabolism
1. 3 Hydroxyacyl ACPCoA Transacylase
   (R)-3-Hydroxytetradecanoyl-[acyl-carrier protein] + Coenzyme A ⇌ Acyl carrier protein + (R)-3-hydroxytetradecanoyl-coa  (cytosol)
2. 3R  3 Hydroxyacyl CoANADP oxidoreductase, EC 1.1.1.36
   3-Oxotetradecanoyl-CoA + H+ + Nicotinamide adenine dinucleotide phosphate - reduced ⇌ Nicotinamide adenine dinucleotide phosphate + (R)-3-hydroxytetradecanoyl-coa  (cytosol)

Aminosugars metabolism
1. Phosphoacetylglucosamine mutase, EC 5.4.2.3
   N-Acetyl-D-glucosamine 6-phosphate ⇌ N-Acetyl-D-glucosamine 1-phosphate  (cytosol)

Vitamins & Cofactor Biosynthesis
1. [acyl-carrier-protein] phosphodiesterase, EC 3.1.4.14
   Acyl carrier protein + H2O → Apoprotein + H+ + Pantetheine 4'-phosphate  (cytosol)
   Genes: WP_019225782.1

Propanoate metabolism
1. Acetyl-CoA synthase (propionate), EC 6.2.1.17
   ATP + Coenzyme A + Propionate (n-C3:0) → AMP + Propanoyl-CoA + Diphosphate  (cytosol)
   Genes: WP_019226737.1 or WP_019226812.1

Nucleotide Metabolism
1. Adenylate kinase (Inorganic triphosphate), EC 2.7.4.3
   AMP + Inorganic triphosphate ⇌ ADP + Diphosphate  (cytosol)
   Genes: WP_019225215.1
2. CTP synthase  NH3, EC 6.3.4.2
   ATP + Ammonium + UTP → ADP + CTP + 2 H+ + Phosphate  (cytosol)
   Genes: WP_025206222.1

Nucleotides
1. Adenylate kinase (d form)
   DAMP + DATP ⇌ 2 DADP  (cytosol)
   Genes: WP_019225215.1

Thiamine metabolism
1. 4 amino 5 hydroxymethyl 2 methylpyrimidine synthetase
   5-amino-1-(5-phospho-D-ribosyl)imidazole + 2 H+ → 4-Amino-5-hydroxymethyl-2-methylpyrimidine + Glycolaldehyde + Phosphate  (cytosol)

IMP Biosynthesis
1. Phosphoribosylaminoimidazole carboxylase, EC 4.1.1.21
   5-amino-1-(5-phospho-D-ribosyl)imidazole + CO2 ⇌ 5-amino-1-(5-phospho-D-ribosyl)imidazole-4-carboxylate + H+  (cytosol)
   Genes: WP_019226397.1

Glycerolipid metabolism
1. Alcohol dehydrogenase  glycerol  NADP, EC 1.1.1.72
   D-Glyceraldehyde + H+ + Nicotinamide adenine dinucleotide phosphate - reduced → Glycerol + Nicotinamide adenine dinucleotide phosphate  (cytosol)
   Genes: WP_019225791.1 or WP_025205232.1
2. D-Glyceraldehyde dehydrogenase, EC 1.2.1.3
   D-Glyceraldehyde + H2O + Nicotinamide adenine dinucleotide → (R)-Glycerate + 2 H+ + Nicotinamide adenine dinucleotide - reduced  (cytosol)
   Genes: WP_025205257.1

Tryptophan metabolism
1. Aldehyde dehydrogenase (indole-3-acetaldehyde, NAD), EC 1.2.1.3
   H2O + Nicotinamide adenine dinucleotide + Indole 3 acetaldehyde → 2 H+ + Nicotinamide adenine dinucleotide - reduced + Indole 3 acetate  (cytosol)
   Genes: WP_025205257.1
2. Tryptophan transaminase, EC 2.6.1.27
   2-Oxoglutarate + L-Tryptophan ⇌ L-Glutamate + Indolepyruvate  (cytosol)
   Genes: WP_019224639.1 or WP_019226093.1 or WP_019226283.1 or WP_019226493.1

Glycine, serine and threonine metabolism
1. Betaine-aldehyde dehydrogenase, EC 1.2.1.8
   Betaine aldehyde + H2O + Nicotinamide adenine dinucleotide → Glycine betaine + 2 H+ + Nicotinamide adenine dinucleotide - reduced  (cytosol)

Aromatic Compounds Degradation, B Ketoadipate pathway
1. Benzoate 1,2-dioxygenase, EC 1.14.12.10
   H+ + Nicotinamide adenine dinucleotide - reduced + O2 + Benzoate → Nicotinamide adenine dinucleotide + Cis-1,2-Dihydroxycyclohexa-3,5-diene-1-carboxylate  (cytosol)
2. 1,2-dihydrodihydroxybenzoate dehydrogenase, EC 1.3.1.25
   Nicotinamide adenine dinucleotide + Cis-1,2-Dihydroxycyclohexa-3,5-diene-1-carboxylate → CO2 + Nicotinamide adenine dinucleotide - reduced + Catechol  (cytosol)

Aromatic Compounds Degradation, Toluene Pathway
1. Catechol 2 3 dioxygenase, EC 1.13.11.2
   O2 + Catechol → 2-Hydroxymuconate semialdehyde  (cytosol)
2. 2 hydroxymuconic semi aldehyde, EC 3.7.1.9
   H2O + 2-Hydroxymuconate semialdehyde → Formate + 2 H+ + 2-Oxopent-4-enoate  (cytosol)

Cellulose Metabolism
1. Cellobiose phosphorylase, EC 2.4.1.20
   Phosphate + Cellobiose ⇌ D-Glucose 1-phosphate + D-Glucose  (cytosol)
   Genes: WP_019226303.1

Other Amino Acid Metabolism
1. Choline dehydrogenase, EC 1.1.1.1
   Choline + Nicotinamide adenine dinucleotide → Betaine aldehyde + H+ + Nicotinamide adenine dinucleotide - reduced  (cytosol)
   Genes: WP_019225460.1

cyanophycin metabolism
1. Cyanophycinase
   2 H2O + Cyanophycin (multi-Larginyl-poli [L--aspartic acid]) polimer (n+2) → L-Arginine + L-Aspartate + Cyanophycin (multi-Larginyl-poli [L--aspartic acid]) polimer (n)  (cytosol)
   Genes: WP_025204962.1
2. Cyanophycin sinthetase
   L-Arginine + L-Aspartate + 2 ATP + Cyanophycin (multi-Larginyl-poli [L--aspartic acid]) polimer (n) → 2 ADP + 2 H+ + 2 Phosphate + Cyanophycin (multi-Larginyl-poli [L--aspartic acid]) polimer (n+2)  (cytosol)
   Genes: WP_025204963.1

Polyprenyl Metabolism
1. Decaprenyl synthase, EC 2.5.1.91
   Farnesyl diphosphate + 7 Isopentenyl diphosphate → 7 Diphosphate + All trans Decaprenyl diphosphate  (cytosol)
   Genes: WP_025205400.1
2. Undecaprenyl-diphosphate synthase
   Isopentenyl diphosphate + All trans Decaprenyl diphosphate → Diphosphate + Undecaprenyl diphosphate  (cytosol)
   Genes: WP_025205400.1

Fatty Acid Degradation
1. Fatty acid  CoA ligase  tetradecanoate
   ATP + Coenzyme A + Tetradecanoate (n-C14:0) → AMP + Diphosphate + Tetradecanoyl-CoA (n-C14:0CoA)  (cytosol)
   Genes: WP_019225415.1

Methane metabolism
1. Formate dehydrogenase, EC 1.2.1.2
   Formate + Nicotinamide adenine dinucleotide → CO2 + Nicotinamide adenine dinucleotide - reduced  (cytosol)
   Genes: WP_015045231.1 and WP_019225053.1

Galactose metabolism
1. Beta-glucuronidase (tryptophanyl)
   H2O + Tryptophanyl-beta-D-glucuronide → D-Glucuronate + H+ + L-Tryptophan  (cytosol)
   Genes: WP_019226172.1
2. Glucuronosyltransferase (tryptophanyl)
   L-Tryptophan + UDP-D-glucuronate ⇌ UDP + Tryptophanyl-beta-D-glucuronide  (cytosol)

Glyoxylate Metabolism
1. Glycerate kinase, EC 2.7.1.31
   ATP + (R)-Glycerate → 3-Phospho-D-glycerate + ADP + H+  (cytosol)
   Genes: WP_019226371.1

Glyoxylate and dicarboxylate metabolism
1. Glycolate oxidase, EC 1.1.3.15
   Glycolate + O2 → Glyoxylate + Hydrogen peroxide  (cytosol)
2. Serine-glyoxilate aminotransferase, EC 2.6.1.45
   Glyoxylate + L-Serine ⇌ Glycine + Hydroxypyruvate  (cytosol)
   Genes: WP_019225016.1

Methylglyoxal Metabolism
1. Hydroxyacylglutathione hydrolase, EC 3.1.2.6
   H2O + (R)-S-Lactoylglutathione → Reduced glutathione + H+ + D-Lactate  (cytosol)
   Genes: WP_019225955.1
2. Methylglyoxal synthase, EC 4.2.3.3
   Dihydroxyacetone phosphate → Methylglyoxal + Phosphate  (cytosol)
   Genes: none (spontaneous)

Calvin cycle/Pentose phosphate pathway
1. Glyoxalase I; Ni-dependent, EC 4.4.1.5
   (R)-S-Lactoylglutathione ⇌ Reduced glutathione + Methylglyoxal  (cytosol)

Nitrite metabolism
1. Hydroxylamine reductase, EC 1.7.99.1
   2 H+ + Nicotinamide adenine dinucleotide - reduced + Hydroxylamine → H2O + Nicotinamide adenine dinucleotide + Ammonium  (cytosol)
   Genes: WP_025205900.1

Butanoate metabolism
1. HCO3 equilibration reaction, EC 4.2.1.1
   CO2 + H2O ⇌ H+ + Bicarbonate  (cytosol)
   Genes: WP_019226090.1 (can also be spontaneous)

Glycine, serine, alanine, and threonine metabolism
1. HSDx, EC 1.1.1.3
   L-Homoserine + Nicotinamide adenine dinucleotide ⇌ L-Aspartate 4-semialdehyde + H+ + Nicotinamide adenine dinucleotide - reduced  (cytosol)
   Genes: WP_019226839.1

Central Metabolism
1. Inositol 2-dehydrogenase, EC 1.1.1.18
   Myo-Inositol + Nicotinamide adenine dinucleotide → H+ + Nicotinamide adenine dinucleotide - reduced + 2-Inosose  (cytosol)
   Genes: WP_025206184.1
2. Pyruvate,phosphate dikinase., EC 2.7.9.1
   ATP + Phosphate + Pyruvate → AMP + H+ + Phosphoenolpyruvate + Diphosphate  (cytosol)
   Genes: WP_025205227.1

Carbohydrates and related molecules
1. Methyl cis aconitase
   2-Methylcitrate ⇌ Methylisocitrate  (cytosol)

Sulfur metabolism
1. Metanesulfonate reductase  NADPH2, EC 1.8.2.2
   3 H2O + 3 Nicotinamide adenine dinucleotide phosphate + Methanethiol ⇌ 4 H+ + Methanesulfonate + 3 Nicotinamide adenine dinucleotide phosphate - reduced  (cytosol)
2. Thiosulfate Reductase, EC 2.8.1.3
   2 Reduced glutathione + Thiosulfate ⇌ Oxidized glutathione + Hydrogen sulfide + Sulfite  (cytosol)

Purine metabolism
1. Nucleoside diphosphate kinase  ATPIDP, EC 2.7.4.6
   ATP + IDP → ADP + ITP  (cytosol)
   Genes: WP_019224814.1

Biomass and maintenance functions
1. Nucleoside-triphosphatase (ATP), EC 3.6.4.9
   ATP + H2O → ADP + H+ + Phosphate  (cytosol)
   Genes: WP_019226419.1 or WP_019226585.1 or WP_025204982.1 or WP_025205841.1
2. ATP maintenance requirement, EC 3.6.1.15, 3.6.1.3, 3.6.1.5
   ATP + H2O → ADP + H+ + Phosphate  (cytosol)
   Genes: none (spontaneous)

Nitrate Reduction Pathway
1. Nitrite Reductase (hydroxylamine forming)
   5 H+ + Nitrite + 2 Ferredoxin (reduced form 4:2) → H2O + 2 Ferredoxin (oxidized form 4:2) + Hydroxylamine  (cytosol)

TCA cycle
1. Pyruvate carboxylase, EC 6.4.1.1
   ATP + Bicarbonate + Pyruvate → ADP + H+ + Oxaloacetate + Phosphate  (cytosol)
   Genes: WP_019225102.1

Nucleotides and nucleic acids
1. Phosphoribosylaminoimidazole synthetase, EC 6.3.3.1
   ATP + 2-(Formamido)-N1-(5-phospho-D-ribosyl)acetamidine → ADP + 5-amino-1-(5-phospho-D-ribosyl)imidazole + H+ + Phosphate  (cytosol)
   Genes: WP_019226401.1

Pyrimidine metabolism
1. Pyrimidine-nucleoside phosphorylase (cytosine), EC 2.4.2.2
   Cytosine + Alpha-D-Ribose 1-phosphate → Cytidine + Phosphate  (cytosol)
   Genes: WP_025205494.1
2. Uridine kinase (ITP:Uridine), EC 2.7.1.48
   ITP + Uridine → H+ + IDP + UMP  (cytosol)
   Genes: WP_034362086.1

Glycogen and sucrose metabolism
1. Sucrose phosphate synthase, EC 2.4.1.14
   D-Fructose 6-phosphate + UDPglucose → H+ + Sucrose 6-phosphate + UDP  (cytosol)
   Genes: WP_025206176.1

Alanine, aspartate and glutamate metabolism
1. Serine-pyruvate aminotransferase, EC 2.6.1.51
   Pyruvate + L-Serine ⇌ L-Alanine + Hydroxypyruvate  (cytosol)
   Genes: WP_019225016.1

Oxidoreduction of electron transfer metabolites
1. Succinyl-coA reductase (NADPH), EC 1.2.1.76
   H+ + Nicotinamide adenine dinucleotide phosphate - reduced + Succinyl-CoA ⇌ Coenzyme A + Nicotinamide adenine dinucleotide phosphate + Succinic semialdehyde  (cytosol)

Aminosugar metabolism
1. UDP-N-acetyl-D-glucosamine 2-epimerase (Hydrolysis), EC 5.1.3.7
   H2O + UDP-N-acetyl-D-glucosamine → N-Acetyl-D-mannosamine + H+ + UDP  (cytosol)
   Genes: WP_025205873.1 or WP_084544198.1